Organism: Melghirimyces algeriensis. Proteins placed by automatic annotation (unreviewed entries).

Sub-pathway: S-adenosylmethioninamine from S-adenosyl-L-methionine
Step 1 of 1: adenosylmethionine decarboxylase (EC 4.1.1.50). Genes: speH (SAMN06264849_107129, A0A521E1N2)
  S-adenosyl-L-methionine + H(+) = S-adenosyl 3-(methylsulfanyl)propylamine + CO2 [RHEA:15981]

Pathway: S-adenosylmethioninamine biosynthesis (amine and polyamine biosynthesis) in Melghirimyces algeriensis.
